AGORA2 Paludibacter jiangxiensis NM7: genome-scale metabolic model of Paludibacter jiangxiensis NM7 (version 2.01)
AGORA2 reconstructs the metabolism of human-associated microbes: drafts from KBase/ModelSEED refined with the DEMETER pipeline (Heinken et al. 2023, PMID 36658342).

The model has 1102 reactions, 1070 metabolites and 569 genes. Metabolites by compartment: cytoplasm 910, extracellular 80, periplasm 80.
Reactions are grouped by the subsystem they have in other AGORA2 strains.

Subsystems (reactions, genes):
- Transport, periplasmatic: 160, 0
- Glycerophospholipid metabolism: 157, 18
- Fatty acid synthesis: 106, 13
- Exchange/demand reaction: 87, 97
- Nucleotide interconversion: 45, 23
- Lipopolysaccharide biosynthesis: 30, 11
- Valine, leucine, and isoleucine metabolism: 25, 13
- Cell wall biosynthesis: 25, 14
- Glycolysis/gluconeogenesis: 23, 25
- Folate metabolism: 21, 19
- Pentose phosphate pathway: 20, 18
- Peptide metabolism: 18, 3
- Ubiquinone and other terpenoid-quinone biosynthesis: 17, 4
- Glycine, serine, alanine, and threonine metabolism: 16, 16
- Arginine and proline metabolism: 15, 14
- Citric acid cycle: 14, 13
- Methionine and cysteine metabolism: 14, 17
- NAD metabolism: 14, 13
- Fructose and mannose metabolism: 14, 18
- Terpenoid backbone biosynthesis: 13, 7
- Pentose and glucuronate interconversions: 12, 12
- Vitamin B12 metabolism: 12, 9
- Purine synthesis: 12, 11
- Pyrimidine synthesis: 12, 16
- Aminosugar metabolism: 11, 14
- Pyruvate metabolism: 11, 11
- CoA synthesis: 11, 11
- Starch and sucrose metabolism: 11, 16
- Vitamin B6 metabolism: 10, 8
- Vitamin B2 metabolism: 10, 10
- Histidine metabolism: 10, 9
- Phenylalanine metabolism: 10, 10
- Purine catabolism: 9, 8
- Tryptophan metabolism: 9, 9
- Pyrimidine catabolism: 9, 6
- Alanine and aspartate metabolism: 8, 10
- Respiration: 8, 1
- Heme synthesis: 7, 6
- Glutamate metabolism: 7, 13
- Lysine metabolism: 5, 4
- Propanoate metabolism: 5, 9
- Plant polysaccharide degradation: 5, 2
- Galactose metabolism: 5, 19
- Urea cycle: 4, 3
- Nucleotide salvage pathway: 4, 3
- Cholesterol metabolism: 4, 3
- Fatty acid oxidation: 3, 4
- Butanoate metabolism: 3, 6
- Glutathione metabolism: 3, 4
- Tetrahydrobiopterin metabolism: 3, 2
- Others: 3, 3
- Inositol phosphate metabolism: 3, 1
- Unassigned: 3, 2
- Tyrosine metabolism: 3, 5
- Nucleotide sugar metabolism: 2, 4
- tRNA Charging: 2, 2
- Nitrogen metabolism: 2, 3
- Oxidative phosphorylation: 2, 0
- ROS detoxification: 2, 6
- Thiamine metabolism: 2, 2
- Aminobenzoate degradation: 1, 4
- Biotin metabolism: 1, 1
- Beta-alanine metabolism: 1, 1
- Methane metabolism: 1, 5
- Miscellaneous: 1, 0
- Drug metabolism: 1, 0
- Squalene and cholesterol synthesis: 1, 1
- Glyoxylate and dicarboxylate metabolism: 1, 2
- Lipoate metabolism: 1, 2
- Sulfur metabolism: 1, 1
- Reactions with no subsystem: 1, 0